choline biosynthesis I

Organism: Thellungiella parvula
Source: TparvulaCyc enzyme list, placed on PMN pathways by enzyme name (computationally predicted pathway/genome database)

Steps:
1. H+ + L-serine => ethanolamine + CO2 (EC 4.1.1; RXN-5641)
   no enzyme is linked to this step in the database
2. ethanolamine + ATP => H+ + O-phosphoethanolamine + ADP (EC 2.7.1.82; ETHANOLAMINE-KINASE-RXN)
   enzyme: ethanolamine kinase, encoded by TP4G08910, TP5G26730, TP1G29350, TP5G29480, TP6G07740
3. S-adenosyl-L-methionine + O-phosphoethanolamine => H+ + S-adenosyl-L-homocysteine + N-methylethanolamine phosphate (EC 2.1.1.103; 2.1.1.103-RXN)
   enzyme: phosphoethanolamine N-methyltransferase, encoded by TP3G16110, TP6G29590, TP4G22020, TP6G36860, TP1G03250, TP5G28500, TP1G35550, TP5G28760
4. S-adenosyl-L-methionine + N-methylethanolamine phosphate => H+ + N-dimethylethanolamine phosphate + S-adenosyl-L-homocysteine (EC 2.1.1.103; RXN-5642)
   no enzyme is linked to this step in the database
5. S-adenosyl-L-methionine + N-dimethylethanolamine phosphate => H+ + phosphocholine + S-adenosyl-L-homocysteine (EC 2.1.1.103; RXN-5643)
   no enzyme is linked to this step in the database
6. phosphocholine + H2O => choline + phosphate (EC 3.1.3.75; RXN-5647; location: periplasm (sensu Gram-negative Bacteria))
   enzyme: phosphocholine phosphatase, encoded by TP1G15800

Genes (14): TP4G08910, TP5G26730, TP1G29350, TP5G29480, TP6G07740, TP3G16110, TP6G29590, TP4G22020, TP6G36860, TP1G03250, TP5G28500, TP1G35550, TP5G28760, TP1G15800

Identifier: PWY-3385
Pathway class: Choline Biosynthesis
Part of: superpathway of choline biosynthesis
Linked pathways: phosphocholine -> choline biosynthesis III; choline -> glycine betaine biosynthesis III (plants)
Evidence in the reference record: computational
References: PMID 7748903

Summary (from the reference record of this pathway):
General information: Choline is a fundamental metabolite in plants because of its contribution to the synthesis of the membrane phospholipid phosphatidylcholine, which accounts for 40 to 60% of lipids in non-plastid plant membranes [PMID 12215503]. Choline is also a precursor for the formation of glycine betaine (glycine betaine biosynthesis III (plants)) in certain plants such as spinach, where this osmoprotectant is accumulated and confers also tolerance to salinity, drought, and other environmental stresses. In addition choline has been recognized as an essential nutrient for humans [PMID 11481443]. The choline biosynthetic pathway enables plants to decouple choline synthesis from lipid metabolism (Kennedy pathway - diacylglycerol and triacylglycerol biosynthesis) and provides them with the metabolic flexibility to adapt to environmental conditions where large and variable amounts of choline are beneficial for survival [PMID 11461929]. Pathway information: The first step in choline biosynthesis is the direct decarboxylation of serine to ethanolamine [PMID 11461929], which is catalyzed by a serine decarboxylase unique to plants [PMID 14634155]. Ethanolamine is widely recognized as the entrance compound to choline biosynthesis. The synthesis of choline from ethanolamine may take place at three parallel pathways, where three consecutive N-methylation steps are carried out either on free bases, phospho-bases, or phosphatidyl-bases [PMID 11481443]. Although choline biosynthesis accommodates different pathways in plants, most of them share the enzymatic step forming phosphoethanolamine. The N-methylation, catalyzed by the phosphoethanolamine N-methyltransferase (PEAMT), is considered to be the committing step exerting a major control over flux throughout the pathway. It has been demonstrated that the PEAMT of spinach catalyzes all three N-methylations necessary to yield phosphocholine. The confirmed intermediates of this pathway have been determined as monomethyl- and dimethylphosphoethanolamine [PMID 10799484]. However, Weretilnyk and coworkers [PMID 12228655] argued that the N-methylation of those three steps may be exercised by two different enzymes as they found a different behavior of the enzyme(s) in response to different light settings. The pathway displayed (methylation pathway) represents the main biosynthetic route as found in the chenopods family. The N-methylation may also occur species-specific on the free-base level or the phosphatidyl-base level as shown for soybean, castor bean and barley. Consequently, it has been assumed that the reactions embedded in the nucleotide and methylation pathways may be two characteristics of one overall phosphoaminoalcohol pathway for the formation of phosphatidylcholine in plants. The further metabolic fate of phosphocholine is also species-specific. Phosphocholine can either be directly dephosphorylated to release choline as observed in spinach [PMID 12232019] or incorporated into phosphatidylcholine with the subsequent release of choline, as in tobacco [PMID 10806254]. It has also been suggested that the hydrolization of sinapine yielding sinapic acid and cholin (sinapate ester biosynthesis) may contribute to the content of free choline in plants. The biosynthesis of choline appears to be regulated by a feedback response of phosphocholine inhibiting its own synthesis by decreasing N-methyltransferase (PEAMT) activities involved in the pathway [PMID 10799484]. Pre-growth of carrot and soybean suspension cells as well as Lemna paucicostata in choline enriched culture medium caused a significant decrease of methylated derivatives of phosphoethanolamine. In contrast, the activity of PEAMT was considerably increased when plants were exposed to salt stress [PMID 10799484] [PMID 12232019], which is consistent with the high demand for choline as osmoprotectant precursor in such plants.
